Organism: Sus scrofa

Inferred computationally, by protein orthology, from the curated human pathway; names of forms and residue numbers follow that pathway's proteins.

Steps (the source gives no order; links and order are inferred where one step's product is used by another):

1. Vanin hydrolyses pantetheine to PanK, 2AET
Reaction: Pantetheine -> PanK + 2AET
Compartment: extracellular region
Enzyme or catalyst: VNN1 [plasma membrane], pantetheine hydrolase activity (EC 3.5.1.92)
Where:
  PanK = (R)-pantothenate
  2AET = cysteaminium
References, PMID: 10567687, 25478849, 32234503, 8934567, 22155241, 11491533
Follows, from another pathway: PANK1/3 phosphorylate PanK
Leads to: step 2

2. SLC5A6 cotransports extracellular PanK and 2Na+ to cytosol
Reaction: PanK [extracellular region] + 2 Na+ [extracellular region] -> 2 Na+ [cytosol] + PanK [cytosol]
Enzyme or catalyst: SLC5A6:PDZD11 [plasma membrane], sodium-dependent multivitamin transmembrane transporter activity
Where:
  SLC5A6:PDZD11 = complex of SLC5A6, PDZD11
References, PMID: 21183659, 10334869, 10329687, 9516450
Leads on, in another pathway, to: PANK1/3 phosphorylate PanK; PANK2 phosphorylates PanK

3. PANK4 hydrolyzes PPANT to pantetheine
Reaction: PPANT + H2O -> Pantetheine + Pi
Compartment: cytosol
Enzyme or catalyst: PANK4, phosphatase activity (EC 3.1.3)
Where:
  PPANT = D-pantetheine 4'-phosphate(2-)
References, PMID: 27322068, 32234503
Follows, from another pathway: 3xPPCDC:3FMN decarboxylates PPC

4. ADP(in) + CoA(out) => ADP(out) + CoA(in)
Reaction: ADP [mitochondrial matrix] + CoA-SH [cytosol] -> ADP [cytosol] + CoA [mitochondrial matrix]
Enzyme or catalyst: SLC25A42 [mitochondrial inner membrane], coenzyme A transmembrane transporter activity
Where:
  CoA-SH = coenzyme A(4-)
  CoA = coenzyme A(4-)
References, PMID: 36983025, 19429682

5. Phosphopantetheine conjugation of the ACP domain of FAS
Reaction: FASN + CoA-SH -> phospho-FASN + PAP
Compartment: cytosol
Enzyme or catalyst: AASDHPPT, holo-[acyl-carrier-protein] synthase activity (EC 2.7.8.7)
Where:
  phospho-FASN: with O-phosphopantetheine-L-serine at 2156
  PAP = adenosine 3',5'-bismonophosphate(4-)
References, PMID: 12815048, 11286508

6. CoA(out) <=> CoA(in)
Reaction: CoA-SH [cytosol] -> CoA [mitochondrial matrix]
Enzyme or catalyst: SLC25A16 [mitochondrial inner membrane], coenzyme A transmembrane transporter activity
References, PMID: 32234503, 11158296, 17242360

Genes (sub-pathways included) (14): AASDHPPT, DCAKD, FASN, PANK1, PANK2, PANK3, PANK4, PDZD11, PPCDC, PPCS, SLC25A16, SLC25A42, SLC5A6, VNN1

Pathway: Vitamin B5 (pantothenate) metabolism
Reactome R-SSC-199220; GO: pantothenate metabolic process (GO:0015939)

Part of: Metabolism of water-soluble vitamins and cofactors
Sub-pathways:
- Coenzyme A biosynthesis

References, PMID: 12815048, 2981478